Pyrimidine salvage in Methanothrix soehngenii GP6

Genome GCF_000204415.1 (Euryarchaeota); 5 of 11 orthologous groups present.

- Cdd, Cytidine deaminase (COG0295; EC 3.5.4.5): MCON_RS14460 (WP_232844301.1, 381 aa)
- SsnA, Cytosine deaminase (COG0402; EC 3.5.4.1): MCON_RS00725 (WP_048131600.1, 366 aa), MCON_RS12420 (WP_013720303.1, 414 aa)
- Udk, Uridine kinase (COG0572; EC 2.7.1.48): MCON_RS08175 (WP_013719525.1, 323 aa)
- DeoA, Thymidine phosphorylase (COG0213; EC 2.4.2.4): MCON_RS02525 (WP_013718478.1, 504 aa)
- NrdA, Ribonucleotide reductase alpha subunit (COG0209; EC 1.17.4.1): MCON_RS07100 (WP_013719323.1, 676 aa)
Not found in this genome: Upp (COG0035), PyrR (COG2065), NrdB (COG0208), Tdk (COG1435), Udp (COG2820), URH1 (COG1957)
